Hexose metabolism in Flavobacterium chungangense

Class: Carbohydrate metabolism. Proteins placed by automatic annotation (unreviewed entries).

Member: aldose 1-epimerase (EC 5.1.3.3). Genes: FLACHUCJ7_00206 (A0A6V6YMQ7), FLACHUCJ7_01152 (A0A6V6YTY3)
  alpha-D-glucose = beta-D-glucose [RHEA:10264]
